Organism: Candidatus Endolissoclinum faulkneri L5. Proteins placed by automatic annotation (unreviewed entries).

Member: glycerol-3-phosphate dehydrogenase [NAD(P)(+)] (EC 1.1.1.94); glycerol-3-phosphate dehydrogenase (NAD(+)) (EC 1.1.1.8). Genes: gpsA2 (P856_294, V9TSF5)
  sn-glycerol 3-phosphate + NAD(+) = dihydroxyacetone phosphate + NADH + H(+) [RHEA:11092]
  sn-glycerol 3-phosphate + NADP(+) = dihydroxyacetone phosphate + NADPH + H(+) [RHEA:11096]

Pathway: glycerophospholipid metabolism (membrane lipid metabolism) in Candidatus Endolissoclinum faulkneri L5.
